Organism: Geodermatophilus saharensis. Proteins placed by automatic annotation (unreviewed entries).

Other members. Genes: SAMN04488107_1191 (A0A239BJX7)

Pathway: phytoene biosynthesis (carotenoid biosynthesis) in Geodermatophilus saharensis.
